Organism: Calotropis gigantea
Source: CgiganteaCyc enzyme list, placed on PMN pathways by enzyme name (computationally predicted pathway/genome database)

Steps:
1. GMP + H2O => guanosine + phosphate (EC 3.1.3.5)
   no enzyme is linked to this step in the database
2. H+ + H2O + guanosine => ammonium + xanthosine (EC 3.5.4.15)
   no enzyme is linked to this step in the database
3. xanthosine + H2O => D-ribofuranose + xanthine (EC 3.2.2.1)
   no enzyme is linked to this step in the database
4. xanthine + NAD+ + H2O <=> urate + NADH + H+ (EC 1.17.1.4)
   enzyme: xanthine:NAD+ oxidoreductase, encoded by CAL_G008891

Genes (1): CAL_G008891

This is the pathway guanosine nucleotides degradation I

Identifier: PWY-6607
Pathway class: Guanosine Nucleotide Degradation
Part of: superpathway of guanosine nucleotides degradation (plants)
Evidence in the reference record: computational

Summary (from the reference record of this pathway):
General Background The distinction between nucleoside degradation and salvage is not always straight forward. A general rule is that degradation pathways start with the nucleotide forms and convert them to simpler forms, eventually leading to complete mineralization, while salvage pathways start with either the nucleoside or the free base form, and convert those to the nucleotide forms. Nucleotide recycling is achieved by a combination of both types - a nucleotide is partially degraded via a degradation pathway, but the products are shuttled into a salvage pathway rather then towrds complete mineralization. About This Pathway In most plants, purine nucleotides are completely degraded to CO2 and ammonia via the ureides S-allantoin and allantoate. This degradation proceeds via the intermediates xanthine and urate. The initial step of GMP degradation in this pathway is the conversion of GMP to guanosine, which is degraded to xanthine via xanthosine. A different route from guanosine to xanthine is described in pathway guanosine nucleotides degradation II. Studies in tea leaves and cultured Catharanthus roseus cells showed that guanosine deaminase activity was much higher than that of guanine deaminase, indicating that degradation of GMP via the pathway depicted here is likely to be the major route in this plant. However, the guanosine deaminase enzymatic activity has not been reported from other sources. Regardless of the exact steps leading to its formation, xanthine is converted to urate by xanthine dehydrogenase [PMID 14726515], and the latter is converted to S-allantoin as described in urate degradation to allantoin.
